# Two-component system - Pseudomonas psychrophila
KEGG pathway ppsh02020
Organism: Pseudomonas psychrophila (Prokaryotes > Bacteria > other Gammaproteobacteria > Pseudomonas)
The steps and any description are KEGG's general ones. This genome's genes are matched to them by orthology.
Class: Environmental Information Processing > Signal transduction

Interactions and regulation (reference wiring, genes placed by orthology):
* Orthophosphate is linked to phoR (relation type not given).
* phoR activates phoB by phosphorylation.
* Magnesium cation is linked to G5J76_08545 [phoQ] (relation type not given).
* G5J76_08545 [phoQ] activates G5J76_08540 [phoP] by phosphorylation.
* Polymyxin B is linked to G5J76_08545 [phoQ] (relation type not given).
* Potassium cation is linked to G5J76_01585 [envZ] (relation type not given).
* G5J76_01585 [envZ] activates ompR by phosphorylation.
* G5J76_19130 [cpxR] induces expression of G5J76_21325 [degP].
* D-Glucose is linked to G5J76_17920 [rcsC]/G5J76_23080 [rcsC]/G5J76_23130 [rcsC] (relation type not given).
* csrA induces expression of G5J76_08610 [barA].
* G5J76_08610 [barA] activates uvrY by phosphorylation.
* Copper is linked to G5J76_01875 [cusS]/G5J76_07070 [cusS]/G5J76_10515 [cusS] (relation type not given).
* G5J76_01875 [cusS]/G5J76_07070 [cusS]/G5J76_10515 [cusS] activates G5J76_01870 [cusR]/G5J76_07075 [cusR]/G5J76_10520 [cusR] by phosphorylation.
* G5J76_10305 [evgS] group (G5J76_10305 [evgS], G5J76_14335 [evgS], G5J76_14340 [evgS], G5J76_19620 [evgS], G5J76_21920 [evgS]) activates G5J76_07875 [evgA]/G5J76_10310 [evgA]/G5J76_19625 [evgA] by phosphorylation.
* L-Noradrenaline/L-Adrenaline activates G5J76_11930 [qseC].
* G5J76_11930 [qseC] activates G5J76_11925 [qseB] by phosphorylation.
* G5J76_11925 [qseB] induces expression of G5J76_16730 [fliC]/G5J76_18995 [fliC], G5J76_16750 [fliA]/G5J76_18810 [fliA] and motA/G5J76_18785 [motA].
* Potassium cation activates G5J76_10745 [kdpD].
* G5J76_10745 [kdpD] activates G5J76_10750 [kdpE] by phosphorylation.
* G5J76_10750 [kdpE] induces expression of kdpA, kdpB, kdpC and kdpF.
* G5J76_21390 [tctE] activates G5J76_21395 [tctD] by phosphorylation.
* G5J76_21395 [tctD] induces expression of G5J76_21410 [tctA], G5J76_21405 [tctB] and G5J76_21400 [tctC].
* G5J76_00185 [pprA] activates G5J76_00200 [pprB] by phosphorylation.
* G5J76_00200 [pprB] induces expression of G5J76_19795 [cupE] group (G5J76_19795 [cupE], G5J76_19810 [cupE], G5J76_19815 [cupE], G5J76_19820 [cupE], G5J76_19825 [cupE], G5J76_19805 [fimC], G5J76_23090 [fimC], G5J76_14305 [fimD], G5J76_19800 [fimD], G5J76_22715 [fimD], G5J76_23095 [fimD]), G5J76_00245 [flp]/G5J76_20145 [flp]/G5J76_20150 [flp] and cpaB group (cpaB, G5J76_00235 [cpaC], G5J76_00230 [cpaE], G5J76_20110 [cpaE], G5J76_00225 [cpaF], G5J76_20105 [cpaF], G5J76_00220 [tadB], G5J76_20100 [tadB], G5J76_00215 [tadC], G5J76_20095 [tadC], G5J76_00210 [tadD], G5J76_00180 [tadG]).
* Zinc cation/Lead is linked to G5J76_10620 [zraS] (relation type not given).
* G5J76_10620 [zraS] activates G5J76_23345 [zraR] by phosphorylation.
* Nitrogen is linked to glnL (relation type not given).
* glnL activates ntrC/G5J76_10625 [glnG] by phosphorylation.
* ntrC/G5J76_10625 [glnG] induces expression of glnA group (glnA, G5J76_03190 [glnA], G5J76_03200 [glnA], G5J76_10680 [glnA], G5J76_12285 [glnA], G5J76_18005 [glnA], G5J76_20700 [glnA], G5J76_23630 [glnA]).
* Succinate/(S)-Malate/L-Aspartate is linked to G5J76_01950 [dctB]/G5J76_08525 [dctB] (relation type not given).
* G5J76_01950 [dctB]/G5J76_08525 [dctB] activates G5J76_01955 [dctD]/G5J76_08520 [dctD] by phosphorylation.
* G5J76_01955 [dctD]/G5J76_08520 [dctD] induces expression of dctA/G5J76_06300 [dctA]/G5J76_08550 [dctA].
* G5J76_04035 [kinB] activates G5J76_04040 [algB] by phosphorylation.
* G5J76_22655 [rpoN] induces expression of G5J76_06580 [pilA].
* L-Noradrenaline/L-Adrenaline is linked to G5J76_11930 [qseC] (relation type not given).
* The complex of G5J76_04480 [pilJ] + G5J76_04485 [chpA] + G5J76_04475 [pilI] activates G5J76_04465 [pilG] and G5J76_04470 [pilH] by phosphorylation.
* The complex of G5J76_18795 [cheA] + G5J76_09935 [aer] group (G5J76_09935 [aer], G5J76_11850 [aer], G5J76_00310 [mcp], G5J76_01460 [mcp], G5J76_02485 [mcp], G5J76_15865 [mcp], G5J76_19495 [mcp], G5J76_20410 [mcp], G5J76_21070 [mcp], G5J76_23920 [mcp]) + G5J76_18765 [cheW]/G5J76_18770 [cheW] activates G5J76_18805 [cheY], G5J76_14095 [cheB]/G5J76_18790 [cheB] and G5J76_07100 [cheV]/G5J76_10380 [cheV]/G5J76_20670 [cheV] by phosphorylation.
* G5J76_14095 [cheB]/G5J76_18790 [cheB] inhibits G5J76_09935 [aer] group by demethylation.
* G5J76_14090 [cheR]/G5J76_20665 [cheR] activates G5J76_09935 [aer] group by methylation.
* The complex of G5J76_21875 [wspA] + G5J76_21870 [wspB]/G5J76_21860 [wspD] + G5J76_21855 [wspE] activates G5J76_21845 [wspR] and G5J76_21850 [wspF] by phosphorylation.
* G5J76_21850 [wspF] inhibits G5J76_21875 [wspA] by demethylation.
* G5J76_21845 [wspR] is linked to 3',5'-Cyclic diGMP (relation type not given).
* Fe-enterobactin is linked to G5J76_08620 [pfeS] (relation type not given).
* G5J76_08620 [pfeS] activates G5J76_08615 [pfeR] by phosphorylation.
* G5J76_08615 [pfeR] induces expression of G5J76_17385 [fepA].
* G5J76_21865 [wspC] activates G5J76_21875 [wspA] by methylation.
* G5J76_18975 [flrA] induces expression of G5J76_18970 [flrB].
* G5J76_18970 [flrB] activates G5J76_16820 [flrC]/G5J76_18965 [flrC] by phosphorylation.
* G5J76_22655 [rpoN] induces expression of G5J76_18970 [flrB].
* G5J76_22655 [rpoN] induces expression of G5J76_07770 [aauS].
* G5J76_07770 [aauS] activates G5J76_07765 [aauR] by phosphorylation.
* G5J76_07765 [aauR] induces expression of G5J76_18175 [aspQ], G5J76_07775 [gltL], G5J76_07780 [gltK], G5J76_07785 [gltJ] and G5J76_07790 [gltI].
* L-Glutamate is linked to G5J76_07770 [aauS] (relation type not given).
* G5J76_06775 [regB] activates G5J76_06780 [regA] by phosphorylation.
* G5J76_06780 [regA] induces expression of G5J76_07245 [CYC], petA, G5J76_06920 [CYTB], G5J76_06925 [CYC1], ccoN, ccoO, G5J76_11810 [ccoQ]/G5J76_11830 [ccoQ], ccoP, G5J76_06220 [cydA] and cydB.
* G5J76_10285 [sagS] activates G5J76_18920 [hptB] by phosphorylation.
* G5J76_18920 [hptB] activates G5J76_18925 [hsbR] by phosphorylation.
* G5J76_18925 [hsbR] inhibits G5J76_18930 [hsbA] by phosphorylation.
* G5J76_18930 [hsbA] inhibits flgM/G5J76_16785 [flgM].
* flgM/G5J76_16785 [flgM] inhibits G5J76_16750 [fliA]/G5J76_18810 [fliA].
* G5J76_19460 [two-component system, sensor histidine kinase] activates G5J76_18920 [hptB] by phosphorylation.

Genes:
* phoR (G5J76_03245): phosphate regulon sensor histidine kinase PhoR [K07636; EC 2.7.13.3]
* phoB (G5J76_03240): phosphate regulon transcriptional regulatory protein PhoB [K07657]
* G5J76_01090: alkaline phosphatase family protein [K01113; EC 3.1.3.1]
* G5J76_02620: phosphate ABC transporter substrate-binding protein PstS [K02040]
* G5J76_19720: OmpA family protein [K02040]
* G5J76_08545: HAMP domain-containing protein [K07637; EC 2.7.13.3]
* G5J76_08540: response regulator [K07660]
* G5J76_01585: HAMP domain-containing protein [K07638; EC 2.7.13.3]
* ompR (G5J76_01590): two-component system response regulator OmpR [K07659]
* G5J76_19130: response regulator transcription factor [K07662]
* G5J76_21325: DegQ family serine endoprotease [K04771; EC 3.4.21.107]
* G5J76_12545: MdtA/MuxA family multidrug efflux RND transporter periplasmic adaptor subunit [K07799]
* G5J76_12550: MdtB/MuxB family multidrug efflux RND transporter permease subunit [K07788]
* G5J76_12555: MMPL family transporter [K07789]
* G5J76_01875: heavy metal sensor histidine kinase [K07644; EC 2.7.13.3]
* G5J76_07070: heavy metal sensor histidine kinase [K07644; EC 2.7.13.3]
* G5J76_10515: heavy metal sensor histidine kinase [K07644; EC 2.7.13.3]
* G5J76_01870: heavy metal response regulator transcription factor [K07665]
* G5J76_07075: heavy metal response regulator transcription factor [K07665]
* G5J76_10520: heavy metal response regulator transcription factor [K07665]
* G5J76_11930: two-component sensor histidine kinase [K07645; EC 2.7.13.3]
* G5J76_11925: response regulator [K07666]
* G5J76_16730: Lateral flagellin [K02406]
* G5J76_18995: flagellin [K02406]
* G5J76_16750: FliA/WhiG family RNA polymerase sigma factor [K02405]
* G5J76_18810: RNA polymerase sigma factor FliA [K02405]
* motA (G5J76_00840): flagellar motor stator protein MotA [K02556]
* motA (G5J76_16745): flagellar motor stator protein MotA [K02556]
* G5J76_18785: flagellar motor protein [K02556]
* G5J76_10745: sensor histidine kinase KdpD [K07646; EC 2.7.13.3]
* G5J76_10750: response regulator [K07667]
* kdpA (G5J76_10730): potassium-transporting ATPase subunit KdpA [K01546]
* kdpB (G5J76_10735): potassium-transporting ATPase subunit KdpB [K01547; EC 7.2.2.6]
* kdpC (G5J76_10740): potassium-transporting ATPase subunit KdpC [K01548]
* kdpF (G5J76_10725): K(+)-transporting ATPase subunit F [K01545]
* G5J76_21390: HAMP domain-containing protein [K07649; EC 2.7.13.3]
* G5J76_21395: response regulator [K07774]
* G5J76_21410: tripartite tricarboxylate transporter permease [K07793]
* G5J76_21405: tripartite tricarboxylate transporter TctB family protein [K07794]
* G5J76_21400: tripartite tricarboxylate transporter substrate binding protein [K07795]
* G5J76_03920: heme A synthase [K02259; EC 1.17.99.9]
* dnaA (G5J76_02970): chromosomal replication initiator protein DnaA [K02313]
* mprF (G5J76_08295): bifunctional lysylphosphatidylglycerol flippase/synthetase MprF [K14205; EC 2.3.2.3]
* G5J76_14810: OprD family porin [K18093; EC 3.4.21.-]
* ddpX (G5J76_14280): D-alanyl-D-alanine dipeptidase [K08641; EC 3.4.13.22]
* G5J76_08620: sensor histidine kinase [K19609; EC 2.7.13.3]
* G5J76_08615: response regulator transcription factor [K19610]
* G5J76_17385: TonB-dependent siderophore receptor [K19611]
* G5J76_02285: response regulator transcription factor [K08083]
* G5J76_17920: response regulator [K07677; EC 2.7.13.3]
* G5J76_23080: response regulator [K07677; EC 2.7.13.3]
* G5J76_23130: response regulator [K07677; EC 2.7.13.3]
* G5J76_14320: response regulator transcription factor [K07687]
* G5J76_14330: response regulator transcription factor [K07687]
* G5J76_17935: response regulator [K07687]
* G5J76_23115: response regulator [K07687]
* G5J76_23120: response regulator [K07687]
* G5J76_08610: response regulator [K07678; EC 2.7.13.3]
* uvrY (G5J76_13690): UvrY/SirA/GacA family response regulator transcription factor [K07689]
* csrA (G5J76_12385): carbon storage regulator CsrA [K03563]
* csrA (G5J76_18435): carbon storage regulator CsrA [K03563]
* csrA (G5J76_20860): carbon storage regulator CsrA [K03563]
* G5J76_10305: transporter substrate-binding domain-containing protein [K07679; EC 2.7.13.3]
* G5J76_14335: transporter substrate-binding domain-containing protein [K07679; EC 2.7.13.3]
* G5J76_14340: transporter substrate-binding domain-containing protein [K07679; EC 2.7.13.3]
* G5J76_19620: transporter substrate-binding domain-containing protein [K07679; EC 2.7.13.3]
* G5J76_21920: transporter substrate-binding domain-containing protein [K07679; EC 2.7.13.3]
* G5J76_07875: response regulator transcription factor [K07690]
* G5J76_10310: response regulator transcription factor [K07690]
* G5J76_19625: response regulator transcription factor [K07690]
* G5J76_10690: beta-lactamase [K01467; EC 3.5.2.6]
* G5J76_00185: PAS domain S-box protein [K27076; EC 2.7.13.3]
* G5J76_00200: response regulator transcription factor [K27077]
* G5J76_19795: spore coat U domain-containing protein [K27078]
* G5J76_19810: spore coat protein U domain-containing protein [K27078]
* G5J76_19815: spore coat protein U domain-containing protein [K27078]
* G5J76_19820: spore coat protein U domain-containing protein [K27078]
* G5J76_19825: spore coat protein U domain-containing protein [K27078]
* G5J76_19805: molecular chaperone [K07346]
* G5J76_23090: molecular chaperone [K07346]
* G5J76_14305: fimbrial biogenesis outer membrane usher protein [K07347]
* G5J76_19800: fimbrial biogenesis outer membrane usher protein [K07347]
* G5J76_22715: fimbrial biogenesis outer membrane usher protein [K07347]
* G5J76_23095: fimbrial biogenesis outer membrane usher protein [K07347]
* G5J76_00245: Flp family type IVb pilin [K02651]
* G5J76_20145: Flp family type IVb pilin [K02651]
* G5J76_20150: Flp family type IVb pilin [K02651]
* cpaB (G5J76_00240): Flp pilus assembly protein CpaB [K02279]
* cpaB (G5J76_20130): Flp pilus assembly protein CpaB [K02279]
* G5J76_00235: type II and III secretion system protein family protein [K02280]
* G5J76_00230: pilus assembly protein [K02282]
* G5J76_20110: AAA family ATPase [K02282]
* G5J76_00225: CpaF family protein [K02283; EC 7.4.2.8]
* G5J76_20105: CpaF family protein [K02283; EC 7.4.2.8]
* G5J76_00220: type II secretion system protein F [K12510]
* G5J76_20100: type II secretion system F family protein [K12510]
* G5J76_00215: type II secretion system F family protein [K12511]
* G5J76_20095: type II secretion system F family protein [K12511]
* G5J76_00210: tetratricopeptide repeat protein [K27079]
* G5J76_00180: hypothetical protein [K27080]
* G5J76_21665: [protein-PII] uridylyltransferase [K00990; EC 2.7.7.59]
* glnL (G5J76_01675): nitrogen regulation protein NR(II) [K07708; EC 2.7.13.3]
* ntrC (G5J76_01680): nitrogen regulation protein NR(I) [K07712]
* G5J76_10625: sigma-54-dependent Fis family transcriptional regulator [K07712]
* glnA (G5J76_01665): glutamate--ammonia ligase [K01915; EC 6.3.1.2]
* G5J76_03190: glutamine synthetase [K01915; EC 6.3.1.2]
* G5J76_03200: glutamine synthetase [K01915; EC 6.3.1.2]
* G5J76_10680: glutamine synthetase [K01915; EC 6.3.1.2]
* G5J76_12285: glutamine synthetase [K01915; EC 6.3.1.2]
* G5J76_18005: glutamine synthetase [K01915; EC 6.3.1.2]
* G5J76_20700: glutamine synthetase [K01915; EC 6.3.1.2]
* G5J76_23630: glutamine synthetase [K01915; EC 6.3.1.2]
* G5J76_10620: HAMP domain-containing protein [K07709; EC 2.7.13.3]
* G5J76_23345: sigma-54-dependent Fis family transcriptional regulator [K07713]
* G5J76_23140: short-chain fatty acid transporter [K02106]
* G5J76_00145: acetyl-CoA C-acetyltransferase [K00626; EC 2.3.1.9]
* G5J76_12785: acetyl-CoA C-acyltransferase family protein [K00626; EC 2.3.1.9]
* G5J76_13620: acetyl-CoA C-acyltransferase [K00626; EC 2.3.1.9]
* G5J76_17035: thiolase family protein [K00626; EC 2.3.1.9]
* G5J76_23380: acetyl-CoA C-acetyltransferase [K00626; EC 2.3.1.9]
* G5J76_01950: sensor histidine kinase [K10125; EC 2.7.13.3]
* G5J76_08525: sensor histidine kinase [K10125; EC 2.7.13.3]
* G5J76_01955: sigma-54-dependent Fis family transcriptional regulator [K10126]
* G5J76_08520: sigma-54-dependent Fis family transcriptional regulator [K10126]
* G5J76_06300: C4-dicarboxylate transporter DctA [K11103]
* G5J76_08550: dicarboxylate/amino acid:cation symporter [K11103]
* dctA (G5J76_14375): C4-dicarboxylate transporter DctA [K11103]
* G5J76_22655: RNA polymerase factor sigma-54 [K03092]
* G5J76_06580: prepilin-type N-terminal cleavage/methylation domain-containing protein [K02650]
* G5J76_04035: PAS domain-containing protein [K11383; EC 2.7.13.3]
* G5J76_04040: sigma-54-dependent Fis family transcriptional regulator [K11384]
* G5J76_14090: protein-glutamate O-methyltransferase CheR [K00575; EC 2.1.1.80]
* G5J76_20665: protein-glutamate O-methyltransferase CheR [K00575; EC 2.1.1.80]
* G5J76_00310: methyl-accepting chemotaxis protein [K03406]
* G5J76_01460: HAMP domain-containing protein [K03406]
* G5J76_02485: methyl-accepting chemotaxis protein [K03406]
* G5J76_15865: methyl-accepting chemotaxis protein [K03406]
* G5J76_19495: methyl-accepting chemotaxis protein [K03406]
* G5J76_20410: methyl-accepting chemotaxis protein [K03406]
* G5J76_21070: PAS domain S-box protein [K03406]
* G5J76_23920: HAMP domain-containing protein [K03406]
* G5J76_09935: methyl-accepting chemotaxis protein [K03776]
* G5J76_11850: methyl-accepting chemotaxis protein [K03776]
* G5J76_18765: chemotaxis protein CheW [K03408]
* G5J76_18770: CheW domain-containing protein [K03408]
* G5J76_18795: chemotaxis protein CheA [K03407; EC 2.7.13.3]
* G5J76_18805: response regulator [K03413]
* G5J76_14095: chemotaxis protein CheB [K03412; EC 3.1.1.61, 3.5.1.44]
* G5J76_18790: chemotaxis response regulator protein-glutamate methylesterase [K03412; EC 3.1.1.61, 3.5.1.44]
* G5J76_07100: chemotaxis protein CheV [K03415]
* G5J76_10380: chemotaxis protein CheV [K03415]
* G5J76_20670: chemotaxis protein CheV [K03415]
* G5J76_04480: chemotaxis protein [K02660]
* G5J76_04475: chemotaxis protein CheW [K02659]
* G5J76_04485: response regulator [K06596]
* G5J76_04465: response regulator [K02657]
* G5J76_04470: response regulator [K02658]
* G5J76_04490: chemotaxis protein CheW [K06598]
* G5J76_21865: protein-glutamate O-methyltransferase CheR [K13486]
* G5J76_21875: methyl-accepting chemotaxis protein [K13487]
* G5J76_21870: purine-binding chemotaxis protein CheW [K13488]
* G5J76_21860: purine-binding chemotaxis protein CheW [K13489]
* G5J76_21855: hybrid sensor histidine kinase/response regulator [K13490]
* G5J76_21850: chemotaxis response regulator protein-glutamate methylesterase [K13491; EC 3.1.1.61]
* G5J76_21845: PleD family two-component system response regulator [K11444; EC 2.7.7.65]
* G5J76_01825: GAF domain-containing protein [K11354; EC 2.7.13.3]
* G5J76_15270: response regulator [K11443]
* G5J76_14105: response regulator [K13589]
* G5J76_11200: TRAP transporter substrate-binding protein [K11688]
* G5J76_13815: TRAP transporter substrate-binding protein [K11688]
* G5J76_11195: TRAP transporter small permease [K11689]
* G5J76_13820: TRAP transporter small permease [K11689]
* G5J76_11190: TRAP transporter large permease [K11690]
* G5J76_13825: TRAP transporter large permease [K11690]
* G5J76_18975: sigma-54-dependent Fis family transcriptional regulator [K10941]
* G5J76_18970: PAS domain-containing protein [K10942; EC 2.7.13.3]
* G5J76_16820: sigma-54-dependent Fis family transcriptional regulator [K10943]
* G5J76_18965: sigma-54-dependent Fis family transcriptional regulator [K10943]
* G5J76_07770: sensor histidine kinase [K17060; EC 2.7.13.3]
* G5J76_07765: sigma-54-dependent Fis family transcriptional regulator [K17061]
* G5J76_07775: amino acid ABC transporter ATP-binding protein [K10004; EC 7.4.2.1]
* G5J76_07780: ABC transporter permease subunit [K10002]
* G5J76_07785: amino acid ABC transporter permease [K10003]
* G5J76_07790: glutamate/aspartate ABC transporter substrate-binding protein [K10001]
* G5J76_18175: asparaginase [K05597; EC 3.5.1.38]
* crp (G5J76_05295): cAMP-activated global transcriptional regulator CRP [K10914]
* glsA (G5J76_06525): glutaminase A [K01425; EC 3.5.1.2]
* G5J76_06775: HAMP domain-containing histidine kinase [K15011; EC 2.7.13.3]
* G5J76_06780: response regulator transcription factor [K15012]
* petA (G5J76_06915): ubiquinol-cytochrome c reductase iron-sulfur subunit [K00411; EC 7.1.1.8]
* G5J76_06920: cytochrome bc complex cytochrome b subunit [K00412]
* G5J76_06925: cytochrome c1 [K00413]
* G5J76_07245: cytochrome c family protein [K08738]
* ccoN (G5J76_11820): cytochrome-c oxidase, cbb3-type subunit I [K00404; EC 7.1.1.9]
* ccoN (G5J76_11840): cytochrome-c oxidase, cbb3-type subunit I [K00404; EC 7.1.1.9]
* ccoN (G5J76_12530): cytochrome-c oxidase, cbb3-type subunit I [K00404; EC 7.1.1.9]
* ccoO (G5J76_11815): cytochrome-c oxidase, cbb3-type subunit II [K00405]
* ccoO (G5J76_11835): cytochrome-c oxidase, cbb3-type subunit II [K00405]
* G5J76_11810: CcoQ/FixQ family Cbb3-type cytochrome c oxidase assembly chaperone [K00407]
* G5J76_11830: cbb3-type cytochrome c oxidase subunit 3 [K00407]
* ccoP (G5J76_11805): cytochrome-c oxidase, cbb3-type subunit III [K00406]
* ccoP (G5J76_11825): cytochrome-c oxidase, cbb3-type subunit III [K00406]
* G5J76_06220: cytochrome ubiquinol oxidase subunit I [K00425; EC 7.1.1.7]
* cydB (G5J76_06225): cytochrome d ubiquinol oxidase subunit II [K00426; EC 7.1.1.7]
* G5J76_00935: TolC family outer membrane protein [K12340]
* G5J76_13115: capsular biosynthesis protein [K01991]
* G5J76_13180: low molecular weight phosphotyrosine protein phosphatase [K25307; EC 3.1.3.48]
* G5J76_13175: polysaccharide biosynthesis tyrosine autokinase [K16692; EC 2.7.10.3]
* wecB (G5J76_13170): UDP-N-acetylglucosamine 2-epimerase (non-hydrolyzing) [K01791; EC 5.1.3.14]
* wecC (G5J76_13165): UDP-N-acetyl-D-mannosamine dehydrogenase [K02472; EC 1.1.1.336]
* G5J76_01890: sigma-70 family RNA polymerase sigma factor [K23514]
* G5J76_04915: RNA polymerase sigma factor [K23514]
* G5J76_08850: sigma-70 family RNA polymerase sigma factor [K23514]
* G5J76_12500: sigma-70 family RNA polymerase sigma factor [K23514]
* G5J76_13860: sigma-70 family RNA polymerase sigma factor [K23514]
* G5J76_16605: sigma-70 family RNA polymerase sigma factor [K23514]
* G5J76_22385: sigma-70 family RNA polymerase sigma factor [K23514]
* G5J76_00730: DUF4880 domain-containing protein [K07165]
* G5J76_01895: DUF4880 domain-containing protein [K07165]
* G5J76_04910: FecR family protein [K07165]
* G5J76_05090: FecR family protein [K07165]
* G5J76_06170: FecR family protein [K07165]
* G5J76_08845: FecR family protein [K07165]
* G5J76_12505: FecR family protein [K07165]
* G5J76_12740: FecR family protein [K07165]
* G5J76_13355: FecR family protein [K07165]
* G5J76_13865: FecR family protein [K07165]
* G5J76_16600: DUF4880 domain-containing protein [K07165]
* G5J76_16875: DUF4880 domain-containing protein [K07165]
* G5J76_17575: FecR family protein [K07165]
* G5J76_20475: DUF4880 domain-containing protein [K07165]
* G5J76_21240: DUF4880 domain-containing protein [K07165]
* G5J76_22375: FecR family protein [K07165]
* G5J76_22390: FecR family protein [K07165]
* G5J76_10285: response regulator [K20973; EC 2.7.13.3]
* G5J76_19460: response regulator [K20974; EC 2.7.13.3]
* G5J76_18920: Hpt domain-containing protein [K20976]
* G5J76_18925: SpoIIE family protein phosphatase [K20977]
* G5J76_18930: STAS domain-containing protein [K20978]
* G5J76_16785: flagellar biosynthesis anti-sigma factor FlgM [K02398]
* flgM (G5J76_20680): flagellar biosynthesis anti-sigma factor FlgM [K02398]
